Pyrimidine catabolism in Desulfovibrio hydrothermalis AM13 DSM 14728
Subsystem of EMBL GEMs Desulfovibrio hydrothermalis AM13 DSM 14728, a genome-scale metabolic model of Desulfovibrio hydrothermalis AM13 DSM 14728. It holds 3 reactions and 3 genes.
The model file names no subsystems; reactions are grouped by the subsystem or pathway that their identifiers have in BiGG, VMH, KEGG or MetaCyc, so a group may be only a fragment of its pathway.

reaction | equation | compartment | EC | gene rule | PMID
Dihydropyrimidinase (5,6-dihydrouracil) | 5,6-dihydrouracil + H2O → H+ + N-Carbamoyl-beta-alanine | cytosol | 3.5.2.2 | WP_015335962.1 or WP_015336475.1 | -
B-ureidopropionase | 2 H+ + H2O + N-Carbamoyl-beta-alanine → Beta-Alanine + CO2 + Ammonium | cytosol | 3.5.1.6 | - | -
Dihydrouracil dehydrogenase (NADP) | 5,6-dihydrouracil + NADP+ ⇌ H+ + NADPH + Uracil | cytosol | 1.3.1.2 | WP_015336922.1 | -